L-serine biosynthesis in Hoyosella subflava DQS3-9A1

Class: Amino-acid biosynthesis. Proteins placed by automatic annotation (unreviewed entries).

Sub-pathway: L-serine from 3-phospho-D-glycerate
Step 1 of 3: phosphoglycerate dehydrogenase (EC 1.1.1.95); 2-oxoglutarate reductase (EC 1.1.1.399). Genes: serA2 (AS9A_3192, F6ENG8)
  (2R)-3-phosphoglycerate + NAD(+) = 3-phosphooxypyruvate + NADH + H(+) [RHEA:12641]
  (R)-2-hydroxyglutarate + NAD(+) = 2-oxoglutarate + NADH + H(+) [RHEA:49612]
Step 2 of 3: phosphoserine transaminase (EC 2.6.1.52). Genes: serC (AS9A_0851, F6EM97)
  O-phospho-L-serine + 2-oxoglutarate = 3-phosphooxypyruvate + L-glutamate [RHEA:14329]
  4-(phosphooxy)-L-threonine + 2-oxoglutarate = (R)-3-hydroxy-2-oxo-4-phosphooxybutanoate + L-glutamate [RHEA:16573]
Step 3 of 3: phosphoserine phosphatase (EC 3.1.3.3). Genes: serB (AS9A_3636, F6ES70)
  O-phospho-L-serine + H2O = L-serine + phosphate [RHEA:21208]
  O-phospho-D-serine + H2O = D-serine + phosphate [RHEA:24873]
